Transport, Outer Membrane Porin in Palleronia marisminoris CECT 7066
Subsystem of EMBL GEMs Palleronia marisminoris CECT 7066, a genome-scale metabolic model of Palleronia marisminoris CECT 7066. It holds 76 reactions and 4 genes.
The model file names no subsystems; reactions are grouped by the subsystem or pathway that their identifiers have in BiGG, VMH, KEGG or MetaCyc, so a group may be only a fragment of its pathway.

1. 23cAMP transport via diffusion (extracellular to periplasm)
   2',3'-Cyclic AMP [extracellular space] ⇌ 2',3'-Cyclic AMP [periplasm]

2. 23cCMP transport via diffusion (extracellular to periplasm)
   2',3'-Cyclic CMP [extracellular space] ⇌ 2',3'-Cyclic CMP [periplasm]

3. 23cGMP transport via diffusion (extracellular to periplasm)
   2',3'-Cyclic GMP [extracellular space] ⇌ 2',3'-Cyclic GMP [periplasm]

4. 23cUMP transport via diffusion (extracellular to periplasm)
   2',3'-Cyclic UMP [extracellular space] ⇌ 2',3'-Cyclic UMP [periplasm]

5. Acetate transport via diffusion (extracellular to periplasm)
   Acetate [extracellular space] ⇌ Acetate [periplasm]
   Genes: WP_085852298.1 or WP_085855301.1

6. L-alanine transport via diffusion (extracellular to periplasm)
   L-Alanine [extracellular space] ⇌ L-Alanine [periplasm]

7. GlcNAc-anhMurNAc transport via diffusion (extracellular to periplasm)
   N-Acetyl-D-glucosamine(anhydrous)N-Acetylmuramic acid [extracellular space] ⇌ N-Acetyl-D-glucosamine(anhydrous)N-Acetylmuramic acid [periplasm]

8. Arsenite transport via diffusion (extracellular to periplasm)
   Arsenite [extracellular space] ⇌ Arsenite [periplasm]

9. L-aspartate transport via diffusion (extracellular to periplasm)
   L-Aspartate [extracellular space] ⇌ L-Aspartate [periplasm]

10. Butanesulfonate transport via diffusion (extracellular to periplasm)
   Butanesulfonate [extracellular space] ⇌ Butanesulfonate [periplasm]
   Genes: WP_085852298.1 or WP_085855301.1

11. Butyrate transport via diffusion (extracellular to periplasm)
   Butyrate (n-C4:0) [extracellular space] ⇌ Butyrate (n-C4:0) [periplasm]
   Genes: WP_085852298.1 or WP_085855301.1

12. Calcium (Ca+2) transport via diffusion (extracellular to periplasm), EC 3.6.3.8
   Calcium [extracellular space] ⇌ Calcium [periplasm]
   Genes: WP_085852298.1 or WP_085855301.1

13. Cadmium (Cd+2) transport via diffusion (extracellular to periplasm)
   Cadmium [extracellular space] ⇌ Cadmium [periplasm]
   Genes: WP_085852298.1 or WP_085855301.1

14. Choline transport via diffusion (extracellular to periplasm)
   Choline [extracellular space] ⇌ Choline [periplasm]

15. Chloride (Cl-1) transport via diffusion (extracellular to periplasm)
   Chloride [extracellular space] ⇌ Chloride [periplasm]
   Genes: WP_085852298.1 or WP_085855301.1

16. CO2 transport via diffusion (extracellular to periplasm)
   CO2 [extracellular space] ⇌ CO2 [periplasm]
   Genes: WP_085852298.1 or WP_085855301.1

17. Cobalt (Co+2) transport via diffusion (extracellular to periplasm)
   Co2+ [extracellular space] ⇌ Co2+ [periplasm]
   Genes: WP_085852298.1 or WP_085855301.1

18. Copper (Cu+2) transport via diffusion (extracellular to periplasm)
   Cu2+ [extracellular space] ⇌ Cu2+ [periplasm]
   Genes: WP_085852298.1 or WP_085855301.1

19. Copper (Cu+1) transport via diffusion (extracellular to periplasm)
   Cu+ [extracellular space] ⇌ Cu+ [periplasm]
   Genes: WP_085852298.1 or WP_085855301.1

20. Cytidine transport via diffusion (extracellular to periplasm)
   Cytidine [extracellular space] ⇌ Cytidine [periplasm]

21. D-arabinose transport via diffusion (extracellular to periplasm)
   D Arabinose [extracellular space] ⇌ D Arabinose [periplasm]
   Genes: WP_085852349.1 or WP_085853221.1

22. Decanoate transport via diffusion (extracellular to periplasm)
   Decanoate (n-C10:0) [extracellular space] ⇌ Decanoate (n-C10:0) [periplasm]

23. Ethanesulfonate transport via diffusion (extracellular to periplasm)
   Ethanesulfonate [extracellular space] ⇌ Ethanesulfonate [periplasm]
   Genes: WP_085852298.1 or WP_085855301.1

24. Ethanol transport via diffusion (extracellular to periplasm)
   Ethanol [extracellular space] ⇌ Ethanol [periplasm]
   Genes: WP_085852298.1 or WP_085855301.1

25. Iron (II) transport via diffusion (extracellular to periplasm)
   Fe2+ [extracellular space] ⇌ Fe2+ [periplasm]
   Genes: WP_085852298.1 or WP_085855301.1

26. Iron (III) transport via diffusion (extracellular to periplasm)
   Fe3+ [extracellular space] ⇌ Fe3+ [periplasm]
   Genes: WP_085852298.1 or WP_085855301.1

27. Formamide transport via diffusion extracellular to periplasm
   Formamide [extracellular space] ⇌ Formamide [periplasm]

28. Formate transport via diffusion (extracellular to periplasm)
   Formate [extracellular space] ⇌ Formate [periplasm]
   Genes: WP_085852298.1 or WP_085855301.1

29. Glycero-3-phosphocholine transport via diffusion (extracellular to periplasm)
   Sn-Glycero-3-phosphocholine [extracellular space] ⇌ Sn-Glycero-3-phosphocholine [periplasm]

30. Glycero-3-phosphoethanolamine transport via diffusion (extracellular to periplasm)
   Sn-Glycero-3-phosphoethanolamine [extracellular space] ⇌ Sn-Glycero-3-phosphoethanolamine [periplasm]

31. L-galactonate transport via diffusion (extracellular to periplasm)
   L-Galactonate [extracellular space] ⇌ L-Galactonate [periplasm]

32. D-glucuronat transport via diffusion (extracellular to periplasm)
   D-Glucuronate [extracellular space] ⇌ D-Glucuronate [periplasm]
   Genes: WP_085852298.1 or WP_085855301.1

33. Glycine betaine transport via diffusion (extracellular to periplasm)
   Glycine betaine [extracellular space] ⇌ Glycine betaine [periplasm]

34. Glycerol-2-phosphate transport via diffusion (extracellular to periplasm)
   Glycerol 2-phosphate [extracellular space] ⇌ Glycerol 2-phosphate [periplasm]

35. Glycerol transport via diffusion (extracellular to periplasm)
   Glycerol [extracellular space] ⇌ Glycerol [periplasm]
   Genes: WP_085852298.1 or WP_085855301.1

36. Glycine transport via diffusion (extracellular to periplasm)
   Glycine [extracellular space] ⇌ Glycine [periplasm]

37. H2O transport via diffusion (extracellular to periplasm)
   H2O [extracellular space] ⇌ H2O [periplasm]
   Genes: WP_085852298.1 or WP_085855301.1 (can also be spontaneous)

38. Hydrogen transport via diffusion (extracellular to periplasm)
   H2 [extracellular space] ⇌ H2 [periplasm]
   Genes: WP_085852298.1 or WP_085855301.1

39. Mercury (Hg+2) transport via diffusion (extracellular to periplasm)
   Hg2+ [extracellular space] ⇌ Hg2+ [periplasm]

40. L-histidine transport via diffusion (extracellular to periplasm)
   L-Histidine [extracellular space] ⇌ L-Histidine [periplasm]

41. Proton transport via diffusion (extracellular to periplasm)
   H+ [extracellular space] ⇌ H+ [periplasm]
   Genes: WP_085852298.1 or WP_085855301.1

42. Hypoxanthine transport via diffusion (extracellular to periplasm)
   Hypoxanthine [extracellular space] ⇌ Hypoxanthine [periplasm]
   Genes: WP_085852298.1 or WP_085855301.1

43. L-isoleucine transport via diffusion (extracellular to periplasm)
   L-Isoleucine [extracellular space] ⇌ L-Isoleucine [periplasm]
   Genes: WP_085852298.1 or WP_085855301.1

44. Indole transport via diffusion (extracellular to periplasm)
   Indole [extracellular space] ⇌ Indole [periplasm]

45. Isethionate transport via diffusion (extracellular to periplasm)
   Isethionic acid [extracellular space] ⇌ Isethionic acid [periplasm]
   Genes: WP_085852298.1 or WP_085855301.1

46. Potassium transport via diffusion (extracellular to periplasm)
   Potassium [extracellular space] ⇌ Potassium [periplasm]
   Genes: WP_085852298.1 or WP_085855301.1

47. L-leucine transport via diffusion (extracellular to periplasm)
   L-Leucine [extracellular space] ⇌ L-Leucine [periplasm]
   Genes: WP_085852298.1 or WP_085855301.1

48. L-lysine transport via diffusion (extracellular to periplasm)
   L-Lysine [extracellular space] ⇌ L-Lysine [periplasm]
   Genes: WP_085852298.1 or WP_085855301.1

49. Methanol transport via diffusion (extracellular to periplasm)
   Methanol [extracellular space] ⇌ Methanol [periplasm]
   Genes: WP_085852298.1 or WP_085855301.1

50. L-methionine transport via diffusion (extracellular to periplasm)
   L-Methionine [extracellular space] ⇌ L-Methionine [periplasm]

51. Magnesium (Mg+2) transport via diffusion (extracellular to periplasm)
   Magnesium [extracellular space] ⇌ Magnesium [periplasm]
   Genes: WP_085852298.1 or WP_085855301.1

52. Manganese (Mn+2) transport via diffusion (extracellular to periplasm)
   Mn2+ [extracellular space] ⇌ Mn2+ [periplasm]
   Genes: WP_085852298.1 or WP_085855301.1

53. Molybdate transport via diffusion (extracellular to periplasm)
   Molybdate [extracellular space] ⇌ Molybdate [periplasm]
   Genes: WP_085852298.1 or WP_085855301.1

54. Sodium transport via diffusion (extracellular to periplasm)
   Sodium [extracellular space] ⇌ Sodium [periplasm]
   Genes: WP_085852298.1 or WP_085855301.1

55. Ammonia transport via diffusion (extracellular to periplasm)
   Ammonium [extracellular space] ⇌ Ammonium [periplasm]
   Genes: WP_085852298.1 or WP_085855301.1 (can also be spontaneous)

56. Nickel transport via diffusion (extracellular to periplasm)
   Nickel [extracellular space] ⇌ Nickel [periplasm]
   Genes: WP_085852298.1 or WP_085855301.1

57. Nitrite transport via diffusion (extracellular to periplasm)
   Nitrite [extracellular space] ⇌ Nitrite [periplasm]
   Genes: WP_085852298.1 or WP_085855301.1

58. Nitrate transport via diffusion (extracellular to periplasm)
   Nitrate [extracellular space] ⇌ Nitrate [periplasm]
   Genes: WP_085852298.1 or WP_085855301.1

59. Octanoate transport via diffusion (extracellular to periplasm)
   Octanoate (n-C8:0) [extracellular space] ⇌ Octanoate (n-C8:0) [periplasm]

60. Phosphate transport via diffusion (extracellular to periplasm)
   Phosphate [extracellular space] ⇌ Phosphate [periplasm]
   Genes: WP_085852298.1 or WP_085855301.1

61. Propionate transport via diffusion
   Propionate (n-C3:0) [extracellular space] ⇌ Propionate (n-C3:0) [periplasm]
   Genes: WP_085852298.1 or WP_085855301.1

62. L-Prolinylglycine transport via diffusion (extracellular to periplasm)
   L-Prolinylglycine [extracellular space] ⇌ L-Prolinylglycine [periplasm]

63. L-proline transport via diffusion (extracellular to periplasm)
   L-Proline [extracellular space] ⇌ L-Proline [periplasm]

64. Putrescine transport via diffusion (extracellular to periplasm)
   Putrescine [extracellular space] ⇌ Putrescine [periplasm]

65. Pyruvate transport via diffusion (extracellular to periplasm)
   Pyruvate [extracellular space] ⇌ Pyruvate [periplasm]
   Genes: WP_085852298.1 or WP_085855301.1

66. Ribose transport via diffusion (extracellular to periplasm)
   D-Ribose [extracellular space] ⇌ D-Ribose [periplasm]

67. L-serine transport via diffusion (extracellular to periplasm)
   L-Serine [extracellular space] ⇌ L-Serine [periplasm]

68. Sulfate transport via diffusion (extracellular to periplasm)
   Sulfate [extracellular space] ⇌ Sulfate [periplasm]
   Genes: WP_085852298.1 or WP_085855301.1

69. Sucrose transport transport via diffusion (extracellular to periplasm)
   Sucrose [extracellular space] ⇌ Sucrose [periplasm]

70. Sulfoaceate transport via diffusion (extracellular to periplasm)
   Sulfoacetate [extracellular space] ⇌ Sulfoacetate [periplasm]
   Genes: WP_085852298.1 or WP_085855301.1

71. Taurine transport via diffusion (extracellular to periplasm)
   Taurine [extracellular space] ⇌ Taurine [periplasm]
   Genes: WP_085852298.1 or WP_085855301.1

72. Thiosulfate transport via diffusion (extracellular to periplasm)
   Thiosulfate [extracellular space] ⇌ Thiosulfate [periplasm]
   Genes: WP_085852298.1 or WP_085855301.1

73. L-valine transport via diffusion (extracellular to periplasm)
   L-Valine [extracellular space] ⇌ L-Valine [periplasm]
   Genes: WP_085852298.1 or WP_085855301.1

74. D-xylose transport via diffusion (extracellular to periplasm)
   D-Xylose [extracellular space] ⇌ D-Xylose [periplasm]

75. L-xylulose transport via diffusion (extracellular to periplasm)
   L-Xylulose [extracellular space] ⇌ L-Xylulose [periplasm]

76. Zinc (Zn+2) transport via diffusion (extracellular to periplasm)
   Zinc [extracellular space] ⇌ Zinc [periplasm]
   Genes: WP_085852298.1 or WP_085855301.1